L-histidine biosynthesis in Echinicola soli

Class: Amino-acid biosynthesis. Proteins placed by automatic annotation (unreviewed entries).

Sub-pathway: L-histidine from 5-phospho-alpha-D-ribose 1-diphosphate
Step 1 of 9: ATP phosphoribosyltransferase (EC 2.4.2.17). Genes: hisG (FKX85_11735, A0A514CIL2)
  1-(5-phospho-beta-D-ribosyl)-ATP + diphosphate = 5-phospho-alpha-D-ribose 1-diphosphate + ATP [RHEA:18473]
Step 3 of 9: phosphoribosyl-AMP cyclohydrolase (EC 3.5.4.19); phosphoribosyl-ATP diphosphatase (EC 3.6.1.31). Genes: hisI (FKX85_12035, A0A514CIR6)
  1-(5-phospho-beta-D-ribosyl)-5'-AMP + H2O = 1-(5-phospho-beta-D-ribosyl)-5-[(5-phospho-beta-D-ribosylamino)methylideneamino]imidazole-4-carboxamide [RHEA:20049]
  1-(5-phospho-beta-D-ribosyl)-ATP + H2O = 1-(5-phospho-beta-D-ribosyl)-5'-AMP + diphosphate + H(+) [RHEA:22828]
Step 4 of 9: 1-(5-phosphoribosyl)-5-[(5-phosphoribosylamino)methylideneamino]imidazole-4-carboxamide isomerase (EC 5.3.1.16). Genes: hisA (FKX85_06085, A0A514CG37), hisA (FKX85_12025, A0A514CIR9)
  1-(5-phospho-beta-D-ribosyl)-5-[(5-phospho-beta-D-ribosylamino)methylideneamino]imidazole-4-carboxamide = 5-[(5-phospho-1-deoxy-D-ribulos-1-ylimino)methylamino]-1-(5-phospho-beta-D-ribosyl)imidazole-4-carboxamide [RHEA:15469]
Step 5 of 9: imidazole glycerol-phosphate synthase (EC 4.3.2.10). Genes: hisF (FKX85_12030, A0A514CIS0)
  5-[(5-phospho-1-deoxy-D-ribulos-1-ylimino)methylamino]-1-(5-phospho-beta-D-ribosyl)imidazole-4-carboxamide + L-glutamine = D-erythro-1-(imidazol-4-yl)glycerol 3-phosphate + 5-amino-1-(5-phospho-beta-D-ribosyl)imidazole-4-carboxamide + L-glutamate + H(+) [RHEA:24793]
Step 5 of 9: imidazole glycerol-phosphate synthase (EC 4.3.2.10); glutaminase (EC 3.5.1.2). Genes: hisH (FKX85_12020, A0A514CIW5)
  5-[(5-phospho-1-deoxy-D-ribulos-1-ylimino)methylamino]-1-(5-phospho-beta-D-ribosyl)imidazole-4-carboxamide + L-glutamine = D-erythro-1-(imidazol-4-yl)glycerol 3-phosphate + 5-amino-1-(5-phospho-beta-D-ribosyl)imidazole-4-carboxamide + L-glutamate + H(+) [RHEA:24793]
  L-glutamine + H2O = L-glutamate + NH4(+) [RHEA:15889]
Step 6 of 9: imidazoleglycerol-phosphate dehydratase (EC 4.2.1.19); histidinol-phosphatase (EC 3.1.3.15). Genes: hisB (FKX85_11720, A0A514CIR3)
  D-erythro-1-(imidazol-4-yl)glycerol 3-phosphate = 3-(imidazol-4-yl)-2-oxopropyl phosphate + H2O [RHEA:11040]
  L-histidinol phosphate + H2O = L-histidinol + phosphate [RHEA:14465]
Step 7 of 9: histidinol-phosphate transaminase (EC 2.6.1.9). Genes: hisC (FKX85_11725, A0A514CIK7)
  L-histidinol phosphate + 2-oxoglutarate = 3-(imidazol-4-yl)-2-oxopropyl phosphate + L-glutamate [RHEA:23744]
Step 9 of 9: histidinol dehydrogenase (EC 1.1.1.23). Genes: hisD (FKX85_11730, A0A514CIM6)
  L-histidinol + 2 NAD(+) + H2O = L-histidine + 2 NADH + 3 H(+) [RHEA:20641]
